Organism: Muribaculum gordoncarteri. Proteins placed by automatic annotation (unreviewed entries).

Member: glycine hydroxymethyltransferase (EC 2.1.2.1). Genes: glyA (E7746_03740, A0A4P7VH30)
  (6R)-5,10-methylene-5,6,7,8-tetrahydrofolate + glycine + H2O = (6S)-5,6,7,8-tetrahydrofolate + L-serine [RHEA:15481]
Member: methylenetetrahydrofolate reductase (NADH) (EC 1.5.1.54); methylenetetrahydrofolate reductase [NAD(P)H] (EC 1.5.1.20). Genes: metF (E7746_05205, A0A4P7VGF6)
  (6S)-5-methyl-5,6,7,8-tetrahydrofolate + NAD(+) = (6R)-5,10-methylene-5,6,7,8-tetrahydrofolate + NADH + H(+) [RHEA:19821]
Member: methenyltetrahydrofolate cyclohydrolase (EC 3.5.4.9); methylenetetrahydrofolate dehydrogenase (NADP(+)) (EC 1.5.1.5). Genes: folD (E7746_07830, A0A4P7VQ11)
  (6R)-5,10-methenyltetrahydrofolate + H2O = (6R)-10-formyltetrahydrofolate + H(+) [RHEA:23700]
  (6R)-5,10-methylene-5,6,7,8-tetrahydrofolate + NADP(+) = (6R)-5,10-methenyltetrahydrofolate + NADPH [RHEA:22812]

Pathway: tetrahydrofolate interconversion (one-carbon metabolism) in Muribaculum gordoncarteri.
